N(7)-methylguanine-tRNA biosynthesis in Hucho hucho

Class: tRNA modification. Proteins placed by automatic annotation (unreviewed entries).

Member: tRNA (guanine(46)-N(7))-methyltransferase (EC 2.1.1.33). Genes: METTL1 (A0A4W5P430)
  guanosine(46) in tRNA + S-adenosyl-L-methionine = N(7)-methylguanosine(46) in tRNA + S-adenosyl-L-homocysteine [RHEA:42708]
Other members. Genes: ENSHHUG00000049610.1 (A0A4W5RI88)
